Organism: Antarctobacter aquimaris. Proteins placed by automatic annotation (unreviewed entries).

Member: 3-hydroxyisobutyrate dehydrogenase (EC 1.1.1.31). Genes: mmsB (MAA8898_00707, A0A238JZA2)
  3-hydroxy-2-methylpropanoate + NAD(+) = 2-methyl-3-oxopropanoate + NADH + H(+) [RHEA:17681]

Pathway: L-valine degradation (amino-acid degradation) in Antarctobacter aquimaris.
